Organism: Bordetella bronchiseptica RB50. Proteins placed by automatic annotation (unreviewed entries).

Member: UDP-N-acetylmuramoyl-L-alanyl-D-glutamate--2,6-diaminopimelate ligase (EC 6.3.2.13); UDP-N-acetylmuramoyl-tripeptide--D-alanyl-D-alanine ligase (EC 6.3.2.10). Genes: murE (BB4202, A0A0H3LWK5)
  UDP-N-acetyl-alpha-D-muramoyl-L-alanyl-D-glutamate + meso-2,6-diaminopimelate + ATP = UDP-N-acetyl-alpha-D-muramoyl-L-alanyl-gamma-D-glutamyl-meso-2,6-diaminopimelate + ADP + phosphate + H(+) [RHEA:23676]
  D-alanyl-D-alanine + UDP-N-acetyl-alpha-D-muramoyl-L-alanyl-gamma-D-glutamyl-meso-2,6-diaminopimelate + ATP = UDP-N-acetyl-alpha-D-muramoyl-L-alanyl-gamma-D-glutamyl-meso-2,6-diaminopimeloyl-D-alanyl-D-alanine + ADP + phosphate + H(+) [RHEA:28374]
Member: peptidoglycan glycosyltransferase (EC 2.4.99.28). Genes: pbp (BB2019, A0A0H3LL30), BB0070 (A0A0H3LNG4), ftsW (BB4199, A0A0H3LQF8), mrcA (BB3097, A0A0H3LUL6), mrdB (BB4525, A0A0H3LZQ3)
  [GlcNAc-(1->4)-Mur2Ac(oyl-L-Ala-gamma-D-Glu-L-Lys-D-Ala-D-Ala)](n)-di-trans,octa-cis-undecaprenyl diphosphate + beta-D-GlcNAc-(1->4)-Mur2Ac(oyl-L-Ala-gamma-D-Glu-L-Lys-D-Ala-D-Ala)-di-trans,octa-cis-undecaprenyl diphosphate = [GlcNAc-(1->4)-Mur2Ac(oyl-L-Ala-gamma-D-Glu-L-Lys-D-Ala-D-Ala)](n+1)-di-trans,octa-cis-undecaprenyl diphosphate + di-trans,octa-cis-undecaprenyl diphosphate + H(+) [RHEA:23708]
Other members. Genes: BB0168 (A0A0H3LHR8), murJ (BB2003, A0A0H3LL33), mrdA (BB4526, A0A0H3LR04), ftsI (BB4203, A0A0H3LRZ5)

Pathway: peptidoglycan biosynthesis (cell wall biogenesis) in Bordetella bronchiseptica RB50.
